Organism: Setaria italica
Source: MapMan bin assignment (PLAZA 5.0)

Genes assigned to this bin (1):
- Seita.5G148100

MapMan bin: Cell cycle organisation > organelle division > plastid division > peptidoglycan system > GlcNAc:UDP-N-acetylmuramic acid pentapeptide-PP-undecaprenol formation > enzyme MraY
Identifier: 13.6.1.8.3.1
Parent bin: Cell cycle organisation > organelle division > plastid division > peptidoglycan system > GlcNAc:UDP-N-acetylmuramic acid pentapeptide-PP-undecaprenol formation
